Organism: Avicennia marina
Source: MapMan bin assignment (PLAZA 5.0)

Genes assigned to this bin (1):
- MSTRG.16304

MapMan bin: Cell cycle organisation > organellar DNA replication > DNA primase and helicase (TWINKLE)
Identifier: 13.5.2
Parent bin: Cell cycle organisation > organellar DNA replication
